Glutathione metabolism in Alkaliphilus metalliredigens QYMF

Class: Sulfur metabolism. Proteins placed by automatic annotation (unreviewed entries).

Member: glutathione gamma-glutamate hydrolase (EC 3.4.19.13); gamma-glutamyltransferase (EC 2.3.2.2). Genes: Amet_3745 (A6TUJ6)
  an S-substituted glutathione + H2O = an S-substituted L-cysteinylglycine + L-glutamate [RHEA:59468]
  glutathione + H2O = L-cysteinylglycine + L-glutamate [RHEA:28807]
  an N-terminal (5-L-glutamyl)-[peptide] + an alpha-amino acid = 5-L-glutamyl amino acid + an N-terminal L-alpha-aminoacyl-[peptide] [RHEA:23904]
